EMBL GEMs Sphingobacterium wenxiniae DSM 22789: Lysine metabolism
Organism: Sphingobacterium wenxiniae DSM 22789
16 reactions and 9 genes.
The model file names no subsystems; reactions are grouped by the subsystem or pathway that their identifiers have in BiGG, VMH, KEGG or MetaCyc, so a group may be only a fragment of its pathway.

reaction | equation | compartment | EC | gene rule | PMID
Lysine oxygenase | L-Lysine + O2 -> CO2 + H+ + H2O + 5-Aminopentanamide | cytosol | 1.13.12.2 | - | -
APENTAMAH | H2O + 5-Aminopentanamide -> 5-Aminopentanoate + Ammonia | cytosol | 3.5.1.30 | WP_093367095.1 | -
5-aminopentanoate:2-oxoglutarate aminotransferase | 2-Oxoglutarate + 5-Aminopentanoate <-> L-Glutamate + 5-Oxopentanoate | cytosol | 2.6.1.48 | - | -
2 aminoadipate transaminase | L-Glutamate + 2 Oxoadipate <-> 2-Oxoglutarate + L 2 Aminoadipate | cytosol | 2.6.1.39 | - | -
D Lysine2 oxoglutarate aminotransferase | 2-Oxoglutarate + D-Lysine <-> D-Glutamate + 6-Amino-2-oxohexanoate | cytosol | - | - | -
PPD2CSPp spontaneous cyclization reaction | 6-Amino-2-oxohexanoate <-> H2O + Delta1-Piperideine-2-carboxylate | cytosol | - | - | -
L PipecolateNADP 2 oxidoreductase | H+ + NADPH + Delta1-Piperideine-2-carboxylate -> NADP+ + L-Pipecolate | cytosol | 1.5.1.21 | - | -
L Pipecolateoxygen 1 6 oxidoreductase | O2 + L-Pipecolate -> H+ + Hydrogen peroxide + 2,3,4,5-Tetrahydropyridine-2-carboxylate | cytosol | 1.5.3.7 | - | -
AAPSAS | H+ + H2O + 2,3,4,5-Tetrahydropyridine-2-carboxylate <-> L 2 Aminoadipate 6 semialdehyde | cytosol | 1.2.1.31, 1.4.1.18 | - | -
L-aminoadipate-semialdehyde dehydrogenase (NADH) | H2O + NAD+ + L 2 Aminoadipate 6 semialdehyde -> 2 H+ + NADH + L 2 Aminoadipate | cytosol | 1.2.1.31 | WP_093367361.1 | -
Glutarate-semialdehyde:NAD+ oxidoreductase | H2O + NAD+ + 5-Oxopentanoate -> 2 H+ + NADH + Glutarate | cytosol | 1.2.1.20 | WP_093366886.1 or WP_093366957.1 or WP_093367745.1 | -
Glutaryl-CoA synthetase | ATP + CoA + Glutarate -> ADP + Phosphate + Glutaryl-CoA | cytosol | 6.2.1.6 | WP_093367261.1 | -
Glutaryl-CoA dehydrogenase (citosol) | FAD + H+ + Glutaryl-CoA -> Crotonoyl-CoA + CO2 + FADH2 | cytosol | 1.3.99.7 | WP_093367362.1 | -
Lysine racemase | L-Lysine <-> D-Lysine | cytosol | 5.1.1.9 | - | -
2 Oxoadipatelipoamde 2 oxidoreductase decarboxylating and acceptor succinylating | H+ + 2 Oxoadipate + Lipoamide -> CO2 + S-Glutaryldihydrolipoamide | cytosol | 1.2.4.2 | WP_093365315.1 | -
Glutaryl CoAdihydrolipoamide S succinyltransferase | CoA + S-Glutaryldihydrolipoamide -> Dihydrolipoamide + Glutaryl-CoA | cytosol | 2.3.1.61 | WP_093365314.1 | -